Pathway: Histidine metabolism - Musa acuminata (dessert banana)
KEGG pathway mus00340
Organism: Musa acuminata (dessert banana) (Eukaryotes > Plants > Monocots > Banana family)
Derived from the reference map by orthology, which does not show that the pathway is active here.
Class: Metabolism > Amino acid metabolism

## Histidine biosynthesis, PRPP => histidine (module M00026, partly present)
1. 5-Phospho-alpha-D-ribose 1-diphosphate <=> 1-(5-Phospho-D-ribosyl)-ATP. 1-(5-Phospho-D-ribosyl)-ATP + Diphosphate <=> ATP + 5-Phospho-alpha-D-ribose 1-diphosphate (R01071, EC 2.4.2.17). Catalysed by ATP phosphoribosyltransferase: 103970574.
2. 1-(5-Phospho-D-ribosyl)-ATP => Phosphoribosyl-AMP. 1-(5-Phospho-D-ribosyl)-ATP + H2O <=> Phosphoribosyl-AMP + Diphosphate (R04035, EC 3.6.1.31). Catalysed by phosphoribosyl-AMP cyclohydrolase / phosphoribosyl-ATP pyrophosphohydrolase: 103987971.
3. Phosphoribosyl-AMP => 5-(5-Phospho-D-ribosylaminoformimino)-1-(5-phosphoribosyl)-imidazole-4-carboxamide. Phosphoribosyl-AMP + H2O <=> 5-(5-Phospho-D-ribosylaminoformimino)-1-(5-phosphoribosyl)-imidazole-4-carboxamide (R04037, EC 3.5.4.19). Catalysed by phosphoribosyl-AMP cyclohydrolase / phosphoribosyl-ATP pyrophosphohydrolase: 103987971.
4. 5-(5-Phospho-D-ribosylaminoformimino)-1-(5-phosphoribosyl)-imidazole-4-carboxamide <=> N-(5'-Phospho-D-1'-ribulosylformimino)-5-amino-1-(5''-phospho-D-ribosyl)-4-imidazolecarboxamide (R04640, EC 5.3.1.16). Catalysed by phosphoribosylformimino-5-aminoimidazole carboxamide ribotide isomerase: 103969116.
5. N-(5'-Phospho-D-1'-ribulosylformimino)-5-amino-1-(5''-phospho-D-ribosyl)-4-imidazolecarboxamide => D-erythro-1-(Imidazol-4-yl)glycerol 3-phosphate. N-(5'-Phospho-D-1'-ribulosylformimino)-5-amino-1-(5''-phospho-D-ribosyl)-4-imidazolecarboxamide + L-Glutamine <=> D-erythro-1-(Imidazol-4-yl)glycerol 3-phosphate + 1-(5'-Phosphoribosyl)-5-amino-4-imidazolecarboxamide + L-Glutamate (R04558, EC 4.3.2.10). Catalysed by imidazole glycerol-phosphate synthase: 103996883.
6. D-erythro-1-(Imidazol-4-yl)glycerol 3-phosphate => 3-(Imidazol-4-yl)-2-oxopropyl phosphate. D-erythro-1-(Imidazol-4-yl)glycerol 3-phosphate <=> 3-(Imidazol-4-yl)-2-oxopropyl phosphate + H2O (R03457, EC 4.2.1.19). Catalysed by imidazoleglycerol-phosphate dehydratase: 103988551.
7. 3-(Imidazol-4-yl)-2-oxopropyl phosphate <=> L-Histidinol phosphate. L-Histidinol phosphate + 2-Oxoglutarate <=> 3-(Imidazol-4-yl)-2-oxopropyl phosphate + L-Glutamate (R03243, EC 2.6.1.9). Catalysed by histidinol-phosphate aminotransferase: 103982821.
8. L-Histidinol phosphate => L-Histidinol. L-Histidinol phosphate + H2O <=> L-Histidinol + Orthophosphate (R03013, EC 3.1.3.15). Catalysed by inositol-phosphate phosphatase / L-galactose 1-phosphate phosphatase / histidinol-phosphatase: 103994951.
9. L-Histidinol => L-Histidinal. Reaction R03012. No gene is listed for this step.
10. L-Histidinal => L-Histidine. Reaction R01163. No gene is listed for this step.

## Further reactions
  Imidazole-4-acetaldehyde => Imidazole-4-acetate. Imidazole-4-acetaldehyde + NAD+ + H2O <=> Imidazole-4-acetate + NADH + H+ (R04065, EC 1.2.1.3). Catalysed by aldehyde dehydrogenase (NAD+): 103971266, 104000278, 103995877, 103977465, 103988073, 103983997, 103993232; aldehyde dehydrogenase family 7 member A1: 103995197.
  Carnosine => beta-Alanyl-N(pi)-methyl-L-histidine. S-Adenosyl-L-methionine + Carnosine <=> S-Adenosyl-L-homocysteine + beta-Alanyl-N(pi)-methyl-L-histidine (R02144, EC 2.1.1.22). Catalysed by carnosine N-methyltransferase: 103990970.
